L-histidine biosynthesis in Henriciella algicola

Class: Amino-acid biosynthesis. Proteins placed by automatic annotation (unreviewed entries).

Sub-pathway: L-histidine from 5-phospho-alpha-D-ribose 1-diphosphate
Step 1 of 9: ATP phosphoribosyltransferase (EC 2.4.2.17). Genes: D1222_08810 (A0A399RG26)
  1-(5-phospho-beta-D-ribosyl)-ATP + diphosphate = 5-phospho-alpha-D-ribose 1-diphosphate + ATP [RHEA:18473]
Step 2 of 9: phosphoribosyl-ATP diphosphatase (EC 3.6.1.31). Genes: hisE (D1222_06140, A0A399RPK4)
  1-(5-phospho-beta-D-ribosyl)-ATP + H2O = 1-(5-phospho-beta-D-ribosyl)-5'-AMP + diphosphate + H(+) [RHEA:22828]
Step 3 of 9: phosphoribosyl-AMP cyclohydrolase (EC 3.5.4.19); phosphoribosyl-ATP diphosphatase (EC 3.6.1.31). Genes: hisI (D1222_04290, A0A399RM07)
  1-(5-phospho-beta-D-ribosyl)-5'-AMP + H2O = 1-(5-phospho-beta-D-ribosyl)-5-[(5-phospho-beta-D-ribosylamino)methylideneamino]imidazole-4-carboxamide [RHEA:20049]
  1-(5-phospho-beta-D-ribosyl)-ATP + H2O = 1-(5-phospho-beta-D-ribosyl)-5'-AMP + diphosphate + H(+) [RHEA:22828]
Step 4 of 9: 1-(5-phosphoribosyl)-5-[(5-phosphoribosylamino)methylideneamino]imidazole-4-carboxamide isomerase (EC 5.3.1.16). Genes: hisA (D1222_06130, A0A399RPA6)
  1-(5-phospho-beta-D-ribosyl)-5-[(5-phospho-beta-D-ribosylamino)methylideneamino]imidazole-4-carboxamide = 5-[(5-phospho-1-deoxy-D-ribulos-1-ylimino)methylamino]-1-(5-phospho-beta-D-ribosyl)imidazole-4-carboxamide [RHEA:15469]
Step 5 of 9: imidazole glycerol-phosphate synthase (EC 4.3.2.10). Genes: hisF (D1222_06135, A0A399RKN4)
  5-[(5-phospho-1-deoxy-D-ribulos-1-ylimino)methylamino]-1-(5-phospho-beta-D-ribosyl)imidazole-4-carboxamide + L-glutamine = D-erythro-1-(imidazol-4-yl)glycerol 3-phosphate + 5-amino-1-(5-phospho-beta-D-ribosyl)imidazole-4-carboxamide + L-glutamate + H(+) [RHEA:24793]
Step 5 of 9: imidazole glycerol-phosphate synthase (EC 4.3.2.10); glutaminase (EC 3.5.1.2). Genes: hisH (D1222_06125, A0A399RJJ7)
  5-[(5-phospho-1-deoxy-D-ribulos-1-ylimino)methylamino]-1-(5-phospho-beta-D-ribosyl)imidazole-4-carboxamide + L-glutamine = D-erythro-1-(imidazol-4-yl)glycerol 3-phosphate + 5-amino-1-(5-phospho-beta-D-ribosyl)imidazole-4-carboxamide + L-glutamate + H(+) [RHEA:24793]
  L-glutamine + H2O = L-glutamate + NH4(+) [RHEA:15889]
Step 6 of 9: imidazoleglycerol-phosphate dehydratase (EC 4.2.1.19). Genes: hisB (D1222_06115, A0A399RNC0)
  D-erythro-1-(imidazol-4-yl)glycerol 3-phosphate = 3-(imidazol-4-yl)-2-oxopropyl phosphate + H2O [RHEA:11040]
Step 7 of 9: histidinol-phosphate transaminase (EC 2.6.1.9). Genes: hisC (D1222_04345, A0A399RM18)
  L-histidinol phosphate + 2-oxoglutarate = 3-(imidazol-4-yl)-2-oxopropyl phosphate + L-glutamate [RHEA:23744]
Step 9 of 9: histidinol dehydrogenase (EC 1.1.1.23). Genes: hisD (D1222_08285, A0A399RGV3)
  L-histidinol + 2 NAD(+) + H2O = L-histidine + 2 NADH + 3 H(+) [RHEA:20641]
